Oxidative phosphorylation in Duganella rivi

Class: Energy metabolism. Proteins placed by automatic annotation (unreviewed entries).

Member: cytochrome-c oxidase (EC 7.1.1.9). Genes: ccoN (GTP45_22020, A0A7X4GVK0), ctaD (GTP45_03670, A0A7X4KAB7)
  4 Fe(II)-[cytochrome c] + O2 + 8 H(+)(in) = 4 Fe(III)-[cytochrome c] + 2 H2O + 4 H(+)(out) [RHEA:11436]
Other members. Genes: ccoP (GTP45_22005, A0A7X4GVR1), GTP45_10230 (A0A7X4KBQ5)
